Tricarboxylic acid cycle in Ditibartonella choladocola

Class: Carbohydrate metabolism. Proteins placed by automatic annotation (unreviewed entries).

Sub-pathway: isocitrate from oxaloacetate
Step 1 of 2: citrate synthase (unknown stereospecificity) (EC 2.3.3.16); citrate (Si)-synthase (EC 2.3.3.1). Genes: BBC0122_010880 (A0A1U9MHI8)
  oxaloacetate + acetyl-CoA + H2O = citrate + CoA + H(+) [RHEA:16845]
Step 2 of 2: aconitate hydratase (EC 4.2.1.3); 2-methylisocitrate dehydratase (EC 4.2.1.99). Genes: BBC0122_002690 (A0A1U9MEP1)
  citrate = D-threo-isocitrate [RHEA:10336]
  (2S,3R)-3-hydroxybutane-1,2,3-tricarboxylate = 2-methyl-cis-aconitate + H2O [RHEA:17941]

Sub-pathway: succinate from succinyl-CoA (ligase route)
Step 1 of 1: succinate--CoA ligase (ADP-forming) (EC 6.2.1.5); succinate--CoA ligase (GDP-forming) (EC 6.2.1.4). Genes: sucD (BBC0122_024530, A0A1U9MLB8)
  succinate + ATP + CoA = succinyl-CoA + ADP + phosphate [RHEA:17661]
  GTP + succinate + CoA = succinyl-CoA + GDP + phosphate [RHEA:22120]
Step 1 of 1: succinate--CoA ligase (ADP-forming) (EC 6.2.1.5); succinate--CoA ligase (GDP-forming) (EC 6.2.1.4); malate--CoA ligase (EC 6.2.1.9). Genes: sucC (BBC0122_024540, A0A1U9MLA4)
  succinate + ATP + CoA = succinyl-CoA + ADP + phosphate [RHEA:17661]
  GTP + succinate + CoA = succinyl-CoA + GDP + phosphate [RHEA:22120]
  (S)-malate + ATP + CoA = (S)-malyl-CoA + ADP + phosphate [RHEA:26193]

Sub-pathway: fumarate from succinate (eukaryal route)
Step 1 of 1: succinate dehydrogenase (EC 1.3.5.1). Genes: BBC0122_023480 (A0A1U9MKG0), BBC0122_023470 (A0A1U9MKP1)
  a quinone + succinate = fumarate + a quinol [RHEA:40523]

Sub-pathway: (S)-malate from fumarate
Step 1 of 1: fumarate hydratase (EC 4.2.1.2). Genes: fumC (BBC0122_004880, A0A1U9MFW4)
  (S)-malate = fumarate + H2O [RHEA:12460]

Not placed at a step:
Other members. Genes: BBC0122_023490 (A0A1U9ML02)
